3-chlorocatechol degradation in Paraburkholderia caffeinitolerans

Class: Aromatic compound metabolism. Proteins placed by automatic annotation (unreviewed entries).

Other members. Genes: catB_1 (LMG28688_06223, A0A6J5GTV4), catB_2 (LMG28688_06981, A0A6J5H2F5)
